UMP biosynthesis I

Organism: Ananas comosus
Source: PineappleCyc enzyme list, placed on PMN pathways by enzyme name (computationally predicted pathway/genome database)

Steps:
1. 2 ATP + L-glutamine + hydrogen carbonate + H2O => L-glutamate + carbamoyl phosphate + 2 ADP + phosphate + 2 H+ (EC 6.3.5.5; CARBPSYN-RXN)
   enzyme: carbamoyl phosphate synthetase, encoded by Aco005858, Aco027278, Aco010178, Aco007091
2. L-aspartate + carbamoyl phosphate => H+ + N-carbamoyl-L-aspartate + phosphate (EC 2.1.3.2; ASPCARBTRANS-RXN)
   enzyme: aspartate carbamoyltransferase, encoded by Aco006516
3. H+ + N-carbamoyl-L-aspartate => (S)-dihydroorotate + H2O (EC 3.5.2.3; DIHYDROOROT-RXN)
   enzyme: dihydroorotase, encoded by Aco005616
4. an electron-transfer quinone + (S)-dihydroorotate [in] => an electron-transfer quinol + orotate [in] (EC 1.3.5.2; DIHYDROOROTATE-DEHYDROGENASE-RXN; location: inner membrane (sensu Gram-negative Bacteria))
   enzyme: dihydroorotate dehydrogenase, encoded by Aco010640, Aco011431, Aco022714
5. 5-phospho-α-D-ribose 1-diphosphate + orotate => orotidine 5'-phosphate + diphosphate (EC 2.4.2.10; OROPRIBTRANS-RXN)
   enzyme: orotate phosphoribosyltransferase, encoded by Aco002347
6. orotidine 5'-phosphate + H+ => UMP + CO2 (EC 4.1.1.23; OROTPDECARB-RXN)
   enzyme: orotidine-5'-phosphate decarboxylase, encoded by Aco002347

Genes (10): Aco005858, Aco027278, Aco010178, Aco007091, Aco006516, Aco005616, Aco010640, Aco011431, Aco022714, Aco002347

Identifier: PWY-5686
Synonyms: uridine-5'-phosphate biosynthesis I; de novo biosynthesis of uridine-5'-phosphate I; de novo biosynthesis of uridine-5'-monophosphate I
Pathway class: UMP Biosynthesis
Part of: superpathway of pyrimidine deoxyribonucleotides de novo biosynthesis; superpathway of pyrimidine ribonucleotides de novo biosynthesis
Linked pathways: UMP -> UTP and CTP de novo biosynthesis; L-aspartate -> L-aspartate biosynthesis; L-glutamine -> L-glutamine biosynthesis I
Evidence in the reference record: experimental

Summary (from the reference record of this pathway):
General background: Besides purines (see superpathway of purine nucleotides de novo biosynthesis I) pyrimidines represent the other class of nucleotides found in all living organisms. Pyrimidines belong to the most important cellular components involved in growth, development and reproduction of plants as well as a large number of essential metabolic progressions such as interconversions from sugar to polysaccharides to glycoproteins and phospholipids [PMID 12369616] [PMID 14977572] [PMID 16024685] [PMID 16669783]. The de novo biosynthesis of pyrimidine nucleotide (this pathway) appears to be one of the most ancient biochemical pathways as it is evolutionary conserved in all species. Although the enzymatic steps in this pathway are conserved throughout all living beings some differences in the enzymes are perceptible between plants and other organisms. While in plants the first three steps are catalyzed by three different proteins such as in bacteria mammals proceed via one multifunctional protein, i.e. CAD (Carbamoylphosphate/synthase-Aspartate/transcarbamoylase-Dihydroorotase) [PMID 8619816]. But then, the last two steps of the pathway are carried out by a bi-functional enzyme in plants and mammals (UMP synthetase) [PMID 2876681] [PMID 9490773] whereas bacteria express two separate proteins for that purpose. Insofar, the plant pathway in terms of enzymes resembles a chimera between prokaryotes and other eukaryotic organisms. All the enzymatic steps but one takes place in the chloroplast [PMID 16664505]. The one exception is the reaction catalyzed by dihydroorotate dehydrogenase, forming orotate (OA) from dihydroorotate (DHO) that has been found to occur in the mitochondria. Therefore the de novo pyrimidine biosynthesis pathway is distributed between two different subcellular locations implying the involvement of transporters. These transporters have to organize the transport of DHO into and OR out of the mitochondria to provide the UMP synthase with the substrate for the final reaction that forms UMP. So far, none of those transporters have been identified yet but recent research concerning a large family of nucleoside transporters in Arabidopsis thaliana indicate that some of them may be functional complementary to transporters involved in yeast pyrimidine metabolism such as the yeast uracil permease [PMID 12810710]. About the pathway: The de novo pyrimidine nucleotide biosynthetic pathway comprises of six enzymatic steps converting carbamoyl phosphate (CP), aspartate and 5-phosphoribosyl-1-pyrophosphate (PRPP) to the first pyrimidin, i.e. uridine-5'-monophosphate (UMP). The first enzyme, carbamoylphosphate synthase (CPSase) forms carbamoyl-phosphate which is not only an intermediate of pyrimidine synthesis but also a precursor for arginine biosynthesis I (via L-ornithine). The CPAse in plants consists of two subunits which are encoded by different genes. The small subunit (CarA - At3g27740) of CPAse exhibits glutamine amidotransferase activity (EC 6.3.5.5) whereas the large subunit (CarB - At1g29900) catalyzes the CPAse reaction (see ammonium + CO2 + 2 ATP + H2O → carbamoyl-phosphate + 2 ADP + phosphate + 3 H+) and is discussed as having regulatory properties. However, the enzyme has not yet been isolated and functionally characterized in Arabidosis. The next step catalyzed by aspartate transcarbamoylase (ATCase) condensates CP with aspartate and forms carbamoylaspartate (CA) [PMID 8041358] which is cyclizised in the following reaction top form the pyrimidine ring in dihydroorotate. The cDNA of Arabidopsis thaliana encoding for the corresponding enzyme, i.e. dihydroorotase has been isolated but remains to be characterized. The dihydroorotic dehydrogenase, the enzyme oxidizing dihydroorotate to yield orotate has been identified in Arabidopsis by functional complementation of auxotrophic yeast mutants [PMID 1303803] and its purified form shown to be structurally and biochemically different from the corresponding animal enzyme [PMID 12372626]. The final two steps, the condensation of orotate with PRPP forming orotidine 5'-monophosphate (OMP) followed by the decarboylation or OMP to finally form UMP is carried out by the bi-functional UMP synthase. The gene encoding this enzyme merges orotate phosphoribosyltransferase activity (5'-domain) and orotidylate decarboxylase acitivity (3'-domain) which has been shown by functional complementation in yeast mutants deficient in either one of those activities [PMID 8041358]. This step is considered as the rate-limiting step of the overall de novo biosynthesis of pyrimidine nucleotides [PMID 9490773].
